EMBL GEMs Tomitella biformata AHU 1821: genome-scale metabolic model of Tomitella biformata AHU 1821
Built automatically with CarveMe from the RefSeq genome (Machado et al. 2018, PMID 30192979).

The model has 1289 reactions, 952 metabolites and 794 genes. Metabolites by compartment: cytosol 733, extracellular space 113, periplasm 106.
The model file names no subsystems; reactions are grouped by the subsystem or pathway that their identifiers have in BiGG, VMH, KEGG or MetaCyc, so a group may be only a fragment of its pathway.

Subsystems (reactions, genes):
- Cofactor and Prosthetic Group Biosynthesis: 123, 111
- Exchange and demand reactions: 114, 0
- Transport, Inner Membrane: 84, 41
- Nucleotide Salvage Pathway: 72, 47
- Alternate Carbon Metabolism: 69, 61
- Glycerophospholipid metabolism: 68, 20
- Transport: 65, 65
- Cell Envelope Biosynthesis: 61, 44
- Membrane Lipid Metabolism: 46, 36
- Inorganic Ion Transport and Metabolism: 31, 25
- Transport, Outer Membrane Porin: 29, 1
- Arginine and proline metabolism: 29, 32
- Transport, extracellular: 24, 19
- Reactions with no subsystem: 22, 15
- Tyrosine, Tryptophan, and Phenylalanine Metabolism: 21, 20
- PHAs Metabolism: 20, 2
- Purine and Pyrimidine Biosynthesis: 20, 21
- Glycolysis / Gluconeogenesis: 17, 28
- Oxidative Phosphorylation: 17, 35
- Methionine Metabolism: 16, 14
- Folate Metabolism: 16, 13
- Citric Acid Cycle: 15, 19
- Valine, leucine, and isoleucine metabolism: 14, 14
- Pyruvate metabolism: 12, 17
- Carbohydrates and related molecules: 12, 6
- Threonine and Lysine Metabolism: 12, 15
- Cysteine Metabolism: 11, 17
- Histidine metabolism: 11, 10
- Fatty Acid Metabolism: 11, 7
- Aromatic Compounds Degradation, B Ketoadipate pathway: 10, 5
- Pentose phosphate pathway: 9, 10
- Transport, Outer Membrane: 8, 1
- 4 hydroxyphenylacetate catabolism: 7, 5
- Redox Metabolism: 7, 11
- Anaplerotic Reactions: 7, 6
- Tyrosine metabolism: 6, 4
- Vitamins and Cofactor Biosynthesis: 6, 4
- Sulfur metabolism: 6, 4
- Nitrogen metabolism: 6, 5
- Lysine metabolism: 6, 7
- Glycine and Serine Metabolism: 6, 7
- Lipids: 5, 5
- Alanine and Aspartate Metabolism: 5, 8
- Aromatic Compound degradation: 5, 2
- Glutamate metabolism: 5, 7
- Murein Recycling: 4, 3
- Methylglyoxal Metabolism: 4, 7
- Polyprenyl Metabolism: 4, 1
- Murein Biosynthesis: 4, 4
- Lipopolysaccharide Biosynthesis / Recycling: 4, 0
- Fatty Acid Degradation: 3, 7
- Butanoate metabolism: 3, 3
- TCA cycle: 3, 7
- Valine, leucine and isoleucine degradation: 3, 4
- Fatty acid activation: 3, 7
- Membrane bioenergetics: 3, 2
- Propanoate metabolism: 2, 11
- Nucleotide Metabolism: 2, 2
- Purine synthesis: 2, 1
- Amino Acid Metabolism: 2, 3
- Glycerolipid metabolism: 2, 4
- Other Amino Acid Metabolism: 2, 2
- Glycine, serine and threonine metabolism: 2, 3
- Alternate Carbon and Nitrogen source, Amines and Polyamines Metabolism: 2, 3
- Pyrimidine metabolism: 2, 1
- Riboflavin metabolism: 2, 2
- Phosphate and sulfur: 2, 0
- Glyoxylate and dicarboxylate metabolism: 2, 4
- Glyoxylate Metabolism: 2, 1
- Putative Transporters: 2, 1
- Energy Metabolism: 2, 1
- Central Metabolism: 2, 3
- Channel-type facilitator: 2, 6
- Fructose and mannose metabolism: 2, 1
- Biomass and maintenance functions: 2, 4
- Gluconeogenesis: 2, 4
- Respiration: 2, 2
- Cofactor Metabolism: 2, 2
- Benzoate degradation: 1, 3
- Urea cycle and metabolism of amino groups: 1, 1
- Aminosugars metabolism: 1, 1
- Transport of unknown mechanism: 1, 0
- Thiamine metabolism: 1, 1
- IMP Biosynthesis: 1, 3
- Ubiquinone Biosynthesis: 1, 1
- beta-Alanine metabolism: 1, 0
- Transport, ABC system: 1, 3
- Folate biosynthesis: 1, 0
- UTP/CTP de novo Synthesis: 1, 1
- Methane metabolism: 1, 2
- Galactose metabolism: 1, 1
- One carbon pool by folate: 1, 1
- Glutathione metabolism: 1, 1
- Terpenoid backbone biosynthesis: 1, 2
- Glycine, serine, alanine, and threonine metabolism: 1, 1
- Citrate cycle (TCA cycle): 1, 1
- Respiratory chain: 1, 1
- Starch and sucrose metabolism: 1, 0
- Photosynthesis: 1, 1
- Inositol phosphate metabolism: 1, 1
- 1 2 Propanediol Catabolism: 1, 1
- Inositol Metabolism: 1, 1
- Nicotinate and nicotinamide metabolism: 1, 1
- Purine metabolism: 1, 1
- Other: 1, 0
- NAD Metabolism: 1, 0
- Nitrite metabolism: 1, 1
- Photorespiration/Glyoxylate Degredation: 1, 0
- CoA Biosynthesis: 1, 1
- Vitamin B6 metabolism: 1, 1
- Pyridoxine Metabolism: 1, 1
- Nucleotides: 1, 3
- Amino acids and related molecules: 1, 0
- Secondary transporters: 1, 1
- Oxidoreduction of electron transfer metabolites: 1, 1
- Cofactor and Prosthetic Group Metabolism: 1, 4
- Tryptophan metabolism: 1, 1
- UREA CYCLE: 1, 0
- Nucleotides and nucleic acids: 1, 0

Biomass reaction Biomass reaction: 0.000215957 10-Formyltetrahydrofolate + 0.497466 L-Alanine + 0.000215957 S-Adenosyl-L-methionine + 0.286451 L-Arginine + 0.233442 L-Asparagine + 0.233442 L-Aspartate + 52.4155 ATP + 0.00504062 Calcium + 0.00504062 Chloride + 0.000557809 Coenzyme A + 9.68419e-05 Co2+ + 0.129292 CTP + 0.000686609 Cu2+ + 0.0886878 L-Cysteine + 0.0253397 DATP + 0.0261638 DCTP + 0.0261638 DGTP + 0.0253397 DTTP + 0.000215957 Flavin adenine dinucleotide oxidized + 0.00650293 Fe2+ + 0.00756142 Fe3+ + 0.254849 L-Glutamine + 0.254849 L-Glutamate + 0.59329 Glycine + 0.208303 GTP + 47.0666 H2O + 0.0917461 L-Histidine + 0.281354 L-Isoleucine + 0.189029 Potassium + 0.436303 L-Leucine + 0.332324 L-Lysine + 0.148832 L-Methionine + 0.00840103 Magnesium + 0.000215957 5,10-Methylenetetrahydrofolate + 0.000669178 Mn2+ + 9.68419e-05 Menaquinol 8 + 0.00177318 Nicotinamide adenine dinucleotide + 0.000432883 Nicotinamide adenine dinucleotide phosphate + 0.179414 L-Phenylalanine + 0.214074 L-Proline + 0.000215957 Pyridoxal 5'-phosphate + 0.000215957 Riboflavin + 0.208977 L-Serine + 0.004201 Sulfate + 0.000215957 5,6,7,8-Tetrahydrofolate + 0.000215957 Thiamine diphosphate + 0.245675 L-Threonine + 0.0550478 L-Tryptophan + 0.133541 L-Tyrosine + 0.0968419 Undecaprenyl-diphospho-N-acetylmuramoyl-(N-acetylglucosamine)-L-ala-D-glu-meso-2,6-diaminopimeloyl-D-ala-D-ala + 0.139553 UTP + 0.409798 L-Valine + 0.000330231 Zinc => 52.2462 ADP + 52.2462 H+ + 52.242 Phosphate + 0.749462 Diphosphate